Phenylalanine metabolism - Providencia xihuensis
KEGG pathway pxh00360
Organism: Providencia xihuensis (Prokaryotes > Bacteria > Enterobacteria > Providencia)
Derived from the reference map by orthology, which does not show that the pathway is active here.
Only part of this genome's gene assignments is listed here.
Class: Metabolism > Amino acid metabolism

Phenylacetate degradation, phenylaxetate => acetyl-CoA/succinyl-CoA (module M00878, partly present):
1. Phenylacetic acid => Phenylacetyl-CoA. ATP + Phenylacetic acid + CoA <=> AMP + Diphosphate + Phenylacetyl-CoA (R02539, EC 6.2.1.30). Catalysed by phenylacetate-CoA ligase: paaK (ACE2AL_00940).
2. Phenylacetyl-CoA => 2-(1,2-Epoxy-1,2-dihydrophenyl)acetyl-CoA. Phenylacetyl-CoA + Oxygen + NADPH + H+ <=> 2-(1,2-Epoxy-1,2-dihydrophenyl)acetyl-CoA + H2O + NADP+ (R09838, EC 1.14.13.149). Catalysed by ring-1,2-phenylacetyl-CoA epoxidase subunit PaaA: paaA (ACE2AL_00990); ring-1,2-phenylacetyl-CoA epoxidase subunit PaaB: paaB (ACE2AL_00985); ring-1,2-phenylacetyl-CoA epoxidase subunit PaaC: paaC (ACE2AL_00980); ring-1,2-phenylacetyl-CoA epoxidase subunit PaaD: paaD (ACE2AL_00975); ring-1,2-phenylacetyl-CoA epoxidase subunit PaaE: paaE (ACE2AL_00970).
3. 2-(1,2-Epoxy-1,2-dihydrophenyl)acetyl-CoA <=> 2-Oxepin-2(3H)-ylideneacetyl-CoA (R09837, EC 5.3.3.18). Catalysed by 2-(1,2-epoxy-1,2-dihydrophenyl)acetyl-CoA isomerase: paaG (ACE2AL_00960).
4. 2-Oxepin-2(3H)-ylideneacetyl-CoA => 3-Oxo-5,6-dehydrosuberyl-CoA semialdehyde. 2-Oxepin-2(3H)-ylideneacetyl-CoA + H2O <=> 3-Oxo-5,6-dehydrosuberyl-CoA semialdehyde (R09836, EC 3.3.2.12). Catalysed by oxepin-CoA hydrolase / 3-oxo-5,6-dehydrosuberyl-CoA semialdehyde dehydrogenase: paaZ (ACE2AL_00995).
5. 3-Oxo-5,6-dehydrosuberyl-CoA semialdehyde => 3-Oxo-5,6-dehydrosuberyl-CoA. 3-Oxo-5,6-dehydrosuberyl-CoA semialdehyde + NADP+ + H2O <=> 3-Oxo-5,6-dehydrosuberyl-CoA + NADPH + H+ (R09820, EC 1.2.1.91). Catalysed by oxepin-CoA hydrolase / 3-oxo-5,6-dehydrosuberyl-CoA semialdehyde dehydrogenase: paaZ.
6. 3-Oxo-5,6-dehydrosuberyl-CoA => 5-Carboxy-2-pentenoyl-CoA. 3-Oxo-5,6-dehydrosuberyl-CoA + CoA <=> 5-Carboxy-2-pentenoyl-CoA + Acetyl-CoA (R09839, EC 2.3.1.223). Catalysed by 3-oxo-5,6-didehydrosuberyl-CoA/3-oxoadipyl-CoA thiolase: pcaF (ACE2AL_00945); 2-(1,2-epoxy-1,2-dihydrophenyl)acetyl-CoA isomerase: paaG.
7. 5-Carboxy-2-pentenoyl-CoA => (3S)-3-Hydroxyadipyl-CoA. 5-Carboxy-2-pentenoyl-CoA + H2O <=> (3S)-3-Hydroxyadipyl-CoA (R06942, EC 4.2.1.17). Catalysed by enoyl-CoA hydratase: paaF (ACE2AL_00965).
8. (3S)-3-Hydroxyadipyl-CoA => 3-Oxoadipyl-CoA. Reaction R06941.
9. 3-Oxoadipyl-CoA => Succinyl-CoA. Succinyl-CoA + Acetyl-CoA <=> CoA + 3-Oxoadipyl-CoA (R00829, EC 2.3.1.174). Catalysed by 3-oxo-5,6-didehydrosuberyl-CoA/3-oxoadipyl-CoA thiolase: pcaF.

Further reactions:
* Phenylacetyl-CoA => Phenylacetic acid. Phenylacetyl-CoA + H2O <=> Phenylacetic acid + CoA (R09840, EC 3.1.2.-). Catalysed by acyl-CoA thioesterase: paaI (ACE2AL_00950).
* Phenylpyruvate <=> L-Phenylalanine. L-Phenylalanine + 2-Oxoglutarate <=> Phenylpyruvate + L-Glutamate (R00694, EC 2.6.1.57). Catalysed by aromatic-amino-acid transaminase: ACE2AL_02530.
